# amyotrophic lateral sclerosis type 9

Organism: Mus musculus
Source: Rat Genome Database disease ontology annotations
Evidence codes: ISO sequence orthology

An amyotrophic lateral sclerosis that has material basis in mutation in the ANG gene on chromosome 14.

Genes annotated directly (1):
- Ang (angiogenin, ribonuclease, RNase A family, 5): ISO from CTD; ISO from ClinVar; ISO from OMIM

Identifier: DOID:0060200
Synonyms: ALS9; amyotrophic lateral sclerosis 9
Parent terms: is a amyotrophic lateral sclerosis
